# EPHB1
Organism: Gallus gallus
Protein name: Ephrin type-B receptor 1 (Fragment)

Ligands in cell-cell communication lists:
1. EFNB1 (Ephrin-B1): listed by ConnectomeDB2025; inferred from the human pair; PMID 12223469, 15777695, 22568954, 25100946
2. EFNB2: listed by ConnectomeDB2025; inferred from the human pair; PMID 15777695, 22568954, 8559144